A KEGG organism pathway
Organism: Emticicia sp. 21SJ11W-3 (Prokaryotes > Bacteria > Bacteroidota > Emticicia)
The steps and any description are KEGG's general ones. This genome's genes are matched to them by orthology.

Genes:
* MB380_20750: anthranilate synthase component I family protein [K01657; EC 4.1.3.27]
* MB380_20755: aminodeoxychorismate/anthranilate synthase component II [K01658; EC 4.1.3.27]
* MB380_03335: PhzF family phenazine biosynthesis protein [K06998; EC 5.3.3.17]
* MB380_07415: AMP-binding protein [K01897; EC 6.2.1.3]
* MB380_19930: AMP-binding protein [K01897; EC 6.2.1.3]
* MB380_20945: long-chain fatty acid--CoA ligase [K01897; EC 6.2.1.3]
* MB380_21285: long-chain fatty acid--CoA ligase [K01897; EC 6.2.1.3]
* ribD (MB380_20010): bifunctional diaminohydroxyphosphoribosylaminopyrimidine deaminase/5-amino-6-(5-phosphoribosylamino)uracil reductase RibD [K11752; EC 3.5.4.26, 1.1.1.193]
* MB380_19875: DMT family transporter [K09936]
* MB380_14980: efflux transporter outer membrane subunit [K18139]
* MB380_18105: efflux transporter outer membrane subunit [K18139]
* yidC (MB380_06435): membrane protein insertase YidC [K03217]
* secDF (MB380_21470): protein translocase subunit SecDF [K12257]
* secE (MB380_18185): preprotein translocase subunit SecE [K03073]
* secG (MB380_08035): preprotein translocase subunit SecG [K03075]
* secY (MB380_04005): preprotein translocase subunit SecY [K03076]
* yajC (MB380_05805): preprotein translocase subunit YajC [K03210]
* secA (MB380_01335): preprotein translocase subunit SecA [K03070; EC 7.4.2.8]
* ftsY (MB380_19670): signal recognition particle-docking protein FtsY [K03110]
* ffh (MB380_05215): signal recognition particle protein [K03106; EC 3.6.5.4]
* MB380_14735: phospholipase C, phosphocholine-specific [K01114; EC 3.1.4.3]

Name of this pathway: Quorum sensing - Emticicia sp. 21SJ11W-3
KEGG pathway emz02024
Class: Cellular Processes > Cellular community - prokaryotes

Quorum sensing (QS) is a regulatory system that allows bacteria to share information about cell density and adjust gene expression accordingly. All QS bacteria produce and release chemical signal molecules called autoinducers (AIs) that increase in concentration as a function of cell density. The most commonly studied AIs belong to one of the following three categories: acylated homoserine lactones, also referred to as AI-1, used by Gram-negative bacteria; peptide signals, used by Gram-positive bacteria; and AI-2, used by both Gram-negative and Gram-positive bacteria. QS can be divided into at least 4 steps: production of AIs by the bacterial cell; release of AIs, either actively or passively, into the surrounding environment; recognition of AIs by specific receptors; and leading to changes in gene regulation once they exceed a threshold concentration. The processes controlled by QS include virulence, competence, conjugation, antibiotic production, motility, sporulation, and biofilm formation.
